# Ribosome biogenesis in eukaryotes - Pseudomonas versuta
KEGG pathway ppsy03008
Organism: Pseudomonas versuta (Prokaryotes > Bacteria > other Gammaproteobacteria > Pseudomonas)
Projected from a reference pathway through KEGG orthologs, so not all of it need apply to this organism.
Class: Genetic Information Processing > Translation

## Genes
- rnc (AOC04_15565): ribonuclease III [K03685; EC 3.1.26.3]
- AOC04_18135: oligoribonuclease [K13288; EC 3.1.-.-]
- AOC04_17465: kinase [K07178; EC 2.7.11.1]
